Gut microbiome atlas model msp_1108: Propanoate metabolism
Organism: unclassified Bacteroidales (metagenomic species pangenome msp_1108)
4 reactions.
The model file names no subsystems; reactions are grouped by the subsystem or pathway that their identifiers have in BiGG, VMH, KEGG or MetaCyc, so a group may be only a fragment of its pathway.

- Phosphate + H+ + Propionyl-CoA <=> CoA + Propionyl phosphate in the cytosol. acetyl-CoA:phosphate acetyltransferase (EC 2.3.1.8), no gene assigned.
- ADP + Propionyl phosphate => ATP + H+ + Propionate in the cytosol. ATP:acetate phosphotransferase (EC 2.7.2.1, 2.7.2.15), no gene assigned.
- Glycerone-phosphate => Phosphate + H+ + 2-Oxopropanal in the cytosol. Glycerone-phosphate phospho-lyase (EC 4.2.3.3), no gene assigned.
- Acetate + Acetoacetyl-CoA <=> Acetyl-CoA + Acetoacetate in the cytosol. Acetoacetyl-CoA:acetate CoA-transferase (EC 2.8.3.8), no gene assigned.